Glucosinolate biosynthesis - Carya illinoinensis (pecan)
KEGG pathway cill00966
Organism: Carya illinoinensis (pecan) (Eukaryotes > Plants > Eudicots > Walnut family)
The steps and any description are KEGG's general ones. This genome's genes are matched to them by orthology.
Class: Metabolism > Biosynthesis of other secondary metabolites

Glucosinolates are biologically active secondary metabolites found in Brassicaceae (mustard family) and related families.These compounds are genetically variable within plant species and used as natural pesticides, such as against insect herbivores. All glucosinolates share a common structure consisting of a beta-thioglucose moiety, a sulfonated oxime moiety, and a variable aglycone side chain derived from an alpha-amino acid. Genes encoding glucosinolate biosynthetic enzymes have been identified in Arabidopsis thaliana by genetic polymorphisms and loss-of-function mutations. This map shows examples of side chain elongation in methionine-derived glucosinolates and the core pathway for biosynthesis of glucosinolates from amino acids.

## Reactions
- L-Leucine <=> 4-Methyl-2-oxopentanoate. L-Leucine + 2-Oxoglutarate <=> 4-Methyl-2-oxopentanoate + L-Glutamate (R01090, EC 2.6.1.42). Catalysed by branched-chain amino acid aminotransferase: 122296401, 122311416, 122315510.
- L-Valine <=> 3-Methyl-2-oxobutanoic acid. L-Valine + 2-Oxoglutarate <=> 3-Methyl-2-oxobutanoic acid + L-Glutamate (R01214, EC 2.6.1.42). Catalysed by branched-chain amino acid aminotransferase: 122296401, 122311416, 122315510.
- L-Isoleucine <=> (S)-3-Methyl-2-oxopentanoic acid. L-Isoleucine + 2-Oxoglutarate <=> (S)-3-Methyl-2-oxopentanoic acid + L-Glutamate (R02199, EC 2.6.1.42). Catalysed by branched-chain amino acid aminotransferase: 122296401, 122311416, 122315510.
- Indolylmethylthiohydroximate => Indolylmethyl-desulfoglucosinolate. Indolylmethylthiohydroximate + UDP-glucose <=> Indolylmethyl-desulfoglucosinolate + UDP (R08164, EC 2.4.1.195). Catalysed by N-hydroxythioamide S-beta-glucosyltransferase: 122289639, 122308991.
- 2-(2'-Methylthio)ethylmalic acid <=> 3-(2'-Methylthio)ethylmalic acid (R08620, EC 4.2.1.170). Catalysed by 3-isopropylmalate/(R)-2-methylmalate dehydratase large subunit: 122276346, 122300630, 122301851.
- 2-Oxo-5-methylthiopentanoic acid <=> Homomethionine. 2-Oxo-5-methylthiopentanoic acid + L-Amino acid <=> Homomethionine + 2-Oxo acid (R08622, EC 2.6.1.-). Catalysed by branched-chain amino acid aminotransferase: 122296401, 122311416, 122315510.
- 4-Methylthiobutylthiohydroximate => 3-Methylthiopropyl-desulfoglucosinolate. 4-Methylthiobutylthiohydroximate + UDP-glucose <=> 3-Methylthiopropyl-desulfoglucosinolate + UDP (R08668, EC 2.4.1.195). Catalysed by N-hydroxythioamide S-beta-glucosyltransferase: 122289639, 122308991.
- 2-(3'-Methylthio)propylmalic acid <=> 3-(3'-Methylthio)propylmalic acid (R08624, EC 4.2.1.170). Catalysed by 3-isopropylmalate/(R)-2-methylmalate dehydratase large subunit: 122276346, 122300630, 122301851.
- 2-Oxo-6-methylthiohexanoic acid <=> Dihomomethionine. 2-Oxo-6-methylthiohexanoic acid + L-Amino acid <=> Dihomomethionine + 2-Oxo acid (R08626, EC 2.6.1.-). Catalysed by branched-chain amino acid aminotransferase: 122296401, 122311416, 122315510.
- 2-(4'-Methylthio)butylmalic acid <=> 3-(4'-Methylthio)butylmalic acid (R08628, EC 4.2.1.170). Catalysed by 3-isopropylmalate/(R)-2-methylmalate dehydratase large subunit: 122276346, 122300630, 122301851.
- 2-(5'-Methylthio)pentylmalic acid <=> 3-(5'-Methylthio)pentylmalic acid (R08634, EC 4.2.1.170). Catalysed by 3-isopropylmalate/(R)-2-methylmalate dehydratase large subunit: 122276346, 122300630, 122301851.
- 2-(6'-Methylthio)hexylmalic acid <=> 3-(6'-Methylthio)hexylmalic acid (R08641, EC 4.2.1.170). Catalysed by 3-isopropylmalate/(R)-2-methylmalate dehydratase large subunit: 122276346, 122300630, 122301851.
- 2-(7'-Methylthio)heptylmalic acid <=> 3-(7'-Methylthio)heptylmalic acid (R08645, EC 4.2.1.170). Catalysed by 3-isopropylmalate/(R)-2-methylmalate dehydratase large subunit: 122276346, 122300630, 122301851.
- L-Phenylalanine => (E)-Phenylacetaldoxime. L-Phenylalanine + 2 Oxygen + 2 [Reduced NADPH---hemoprotein reductase] <=> (E)-Phenylacetaldoxime + 2 [Oxidized NADPH---hemoprotein reductase] + CO2 + 3 H2O (R09578, EC 1.14.14.40). Catalysed by phenylalanine N-monooxygenase: 122301699, 122302634, 122309131.
- Phenylacetothiohydroximate => Benzyl-desulfoglucosinolate. UDP-glucose + Phenylacetothiohydroximate <=> UDP + Desulfoglucotropeolin (R03213, EC 2.4.1.195). Catalysed by N-hydroxythioamide S-beta-glucosyltransferase: 122289639, 122308991.
